A KEGG organism pathway
Organism: Streptomyces microflavus (Prokaryotes > Bacteria > Actinomycetota > Streptomyces)
Genes are placed on KEGG's reference pathway by orthology. The organism may not use every step.

[Reaction sequence 1]
(1) Sulfate <=> Adenylyl sulfate. ATP + Sulfate <=> Diphosphate + Adenylyl sulfate (R00529, EC 2.7.7.4). Catalysed by sulfate adenylyltransferase subunit 1: SFUL_6070; sulfate adenylyltransferase subunit 2: SFUL_6071.
(2) Adenylyl sulfate => 3'-Phosphoadenylyl sulfate. ATP + Adenylyl sulfate <=> ADP + 3'-Phosphoadenylyl sulfate (R00509, EC 2.7.1.25). Catalysed by adenylylsulfate kinase: SFUL_6072.
(3) 3'-Phosphoadenylyl sulfate => Sulfite. Thioredoxin + 3'-Phosphoadenylyl sulfate <=> Thioredoxin disulfide + Sulfite + Adenosine 3',5'-bisphosphate (R02021, EC 1.8.4.8). Catalysed by phosphoadenosine phosphosulfate reductase: SFUL_6073.
(4) Sulfite <=> Hydrogen sulfide. Hydrogen sulfide + 3 NADP+ + 3 H2O <=> Sulfite + 3 NADPH + 3 H+ (R00858, EC 1.8.1.2). Catalysed by sulfite reductase (NADPH) flavoprotein alpha-component: SFUL_6783. Alternatively: Hydrogen sulfide + 6 Oxidized ferredoxin + 3 H2O <=> Sulfite + 6 Reduced ferredoxin + 6 H+ (R00859, EC 1.8.7.1). Catalysed by sulfite reductase (ferredoxin): SFUL_6075.

[Further reactions]
- O-Acetyl-L-serine + Hydrogen sulfide => L-Cysteine. O-Acetyl-L-serine + Hydrogen sulfide <=> L-Cysteine + Acetate (R00897, EC 2.5.1.47). Catalysed by cysteine synthase: SFUL_589.
- Thiosulfate => Tetrathionate. 2 Thiosulfate + Decylubiquinone <=> Tetrathionate + Decylubiquinol (R07177, EC 1.8.5.2). Catalysed by thiosulfate dehydrogenase (quinone) large subunit: SFUL_4324, SFUL_4593.
- O-Succinyl-L-homoserine + Hydrogen sulfide => Succinate + L-Homocysteine. O-Succinyl-L-homoserine + Hydrogen sulfide <=> L-Homocysteine + Succinate (R01288, EC 2.5.1.48). Catalysed by cystathionine gamma-synthase: SFUL_4752.
- Thiosulfate => Sulfite. Thiosulfate + Cyanide ion <=> Sulfite + Thiocyanate (R01931, EC 2.8.1.1). Catalysed by thiosulfate/3-mercaptopyruvate sulfurtransferase: SFUL_3963, SFUL_5760.
- L-Homoserine => O-Succinyl-L-homoserine. Succinyl-CoA + L-Homoserine <=> CoA + O-Succinyl-L-homoserine (R01777, EC 2.3.1.46). Catalysed by homoserine O-acetyltransferase/O-succinyltransferase: SFUL_495.
- Taurine => Sulfite. Taurine + 2-Oxoglutarate + Oxygen <=> Sulfite + Aminoacetaldehyde + Succinate + CO2 (R05320, EC 1.14.11.17). Catalysed by taurine dioxygenase: SFUL_4359.
- Alkanesulfonate => Sulfite. Alkanesulfonate + Reduced FMN + Oxygen <=> Aldehyde + FMN + Sulfite + H2O (R07210, EC 1.14.14.5). Catalysed by FMN reductase: SFUL_3437, SFUL_1455, SFUL_6801; alkanesulfonate monooxygenase: SFUL_746, SFUL_6487, SFUL_1453.
- Dimethyl sulfone => Methanesulfonic acid. Dimethyl sulfone + 2 Reduced FMN + 2 Oxygen <=> Methanesulfonic acid + Formaldehyde + 2 FMN + 2 H2O (R10203, EC 1.14.14.35). Catalysed by dimethylsulfone monooxygenase: SFUL_1457.
- Methanesulfonic acid => Sulfite. Methanesulfonic acid + Reduced FMN + Oxygen <=> FMN + Sulfite + H2O + Formaldehyde (R10206, EC 1.14.14.34, 1.14.14.5). Catalysed by FMN reductase: SFUL_3437, SFUL_1455, SFUL_6801; alkanesulfonate monooxygenase: SFUL_746, SFUL_6487, SFUL_1453.

[Other genes on the map]
- SFUL_4357: lipoprotein [K15551]
- SFUL_4356: ABC-type transporter, integral membrane subunit [K15552]
- SFUL_4358: Taurine-transporting ATPase [K10831; EC 7.6.2.7]
- SFUL_6126: ABC-type transporter substrate-binding protein Precursor [K15553]
- SFUL_745: Aliphatic sulfonates family ABC transporter, periplasmic ligand-binding protein [K15553]
- SFUL_6483: ABC-type transporter, periplasmic subunit family3 [K15553]
- SFUL_6486: Putative sulfonate ABC transporter substrate-binding protein [K15553]
- SFUL_6069: ABC-type sulfate transporter periplasmic binding protein [K15553]
- SFUL_6127: Binding-protein-dependent transport systems inner membrane component [K15554]
- SFUL_743: ABC-type transporter, integral membrane subunit [K15554]
- SFUL_6484: ABC-type transporter, integral membrane subunit [K15554]
- SFUL_6067: Transport system integral membrane protein [K15554]
- SFUL_6485: Aliphatic sulfonates import ATP-binding protein ssuB 1 [K15555; EC 7.6.2.14]
- SFUL_6128: ABC transporter related protein [K15555; EC 7.6.2.14]
- SFUL_744: Aliphatic sulfonates import ATP-binding protein SsuB 1 [K15555; EC 7.6.2.14]
- SFUL_6068: ABC transporter ATP-binding protein [K15555; EC 7.6.2.14]

Name of this pathway: Sulfur metabolism - Streptomyces microflavus
KEGG pathway sfi00920
Class: Metabolism > Energy metabolism

[Modules complete in this genome]
- Assimilatory sulfate reduction, sulfate => H2S (M00176)
